Organism: Brachybacterium alimentarium. Proteins placed by automatic annotation (unreviewed entries).

Sub-pathway: AMP from IMP
Step 1 of 2: adenylosuccinate synthase (EC 6.3.4.4). Genes: purA (CIK66_05880, A0A2A3YLQ8)
  IMP + L-aspartate + GTP = N(6)-(1,2-dicarboxyethyl)-AMP + GDP + phosphate + 2 H(+) [RHEA:15753]

Pathway: AMP biosynthesis via de novo pathway (purine metabolism) in Brachybacterium alimentarium.
